Organism: Oryza sativa Japonica Group
Source: MapMan bin assignment (MapMan store resource 541)

Genes assigned to this bin (1):
- LOC4336455 (alpha-amylase/subtilisin inhibitor-like)

MapMan bin: Protein homeostasis > proteolysis > protease inhibitor activities > Kunitz protease inhibitor
Identifier: 19.4.6.2
Parent bin: Protein homeostasis > proteolysis > protease inhibitor activities
